Organism: Citrus clementina
Source: MapMan bin assignment (PLAZA 5.0)

Type-I prenyltransferase heterodimer (3):
LOC18045374, LOC18047603, LOC18050982

Farnesyl-L-cysteine lyase (1):
LOC18041537

MapMan bin: Protein modification > lipidation > Cys-linked prenylation
Identifier: 18.3.2
Parent bin: Protein modification > lipidation
Child terms with annotated genes: Protein modification > lipidation > Cys-linked prenylation > type-I protein prenyltransferase heterodimer (3); Protein modification > lipidation > Cys-linked prenylation > farnesyl-L-cysteine lyase (FLCY) (1)
